Isopentenyl diphosphate biosynthesis via mevalonate pathway in Pontiella sulfatireligans

Class: Isoprenoid biosynthesis. Proteins placed by automatic annotation (unreviewed entries).

Other members. Genes: SCARR_01092 (A0A6C2UHV3), SCARR_01091 (A0A6C2UIK1)
